MapMan bin: Protein biosynthesis > aminoacyl-tRNA synthetase activities > isoleucine-tRNA ligase
Species: Eragrostis curvula
Database: MapMan bin assignment (PLAZA 5.0)
Identifier: 17.2.11
Parent bin: Protein biosynthesis > aminoacyl-tRNA synthetase activities

Genes assigned to this bin (3):
- EJB05_20310
- EJB05_41693
- EJB05_50743
